Molybdopterin biosynthesis in Actinomyces ruminicola

Class: Cofactor biosynthesis. Proteins placed by automatic annotation (unreviewed entries).

Member: molybdopterin molybdotransferase (EC 2.10.1.1). Genes: SAMN05216355_11130 (A0A1H0DMI6), SAMN05216355_11454 (A0A1H0E8E8)
  adenylyl-molybdopterin + molybdate = Mo-molybdopterin + AMP + H(+) [RHEA:35047]
Member: GTP 3',8-cyclase (EC 4.1.99.22). Genes: moaA (SAMN05216355_11133, A0A1H0DMZ3)
  GTP + AH2 + S-adenosyl-L-methionine = (8S)-3',8-cyclo-7,8-dihydroguanosine 5'-triphosphate + 5'-deoxyadenosine + L-methionine + A + H(+) [RHEA:49576]
Other members. Genes: SAMN05216355_11126 (A0A1H0DM07), SAMN05216355_11129 (A0A1H0DM63)
